Lipoate biosynthesis in Quatrionicoccus australiensis D9

Genome GCF_020510525.1 (Betaproteobacteria); 2 of 3 orthologous groups present.

- LipA, Lipoate synthase (COG0320; EC 2.8.1.8): KI612_RS01445 (WP_226442073.1, 323 aa)
  [[Fe-S] cluster scaffold protein carrying a second [4Fe-4S](2+) cluster] + N(6)-octanoyl-L-lysyl-[protein] + 2 oxidized [2Fe-2S]-[ferredoxin] + 2 S-adenosyl-L-methionine + 4 H(+) = [[Fe-S] cluster scaffold protein] + N(6)-[(R)-dihydrolipoyl]-L-lysyl-[protein] + 4 Fe(3+) + 2 hydrogen sulfide + 2 5'-deoxyadenosine + 2 L-methionine + 2 reduced [2Fe-2S]-[ferredoxin]
- LipB, Lipoate-protein ligase B (COG0321; EC 2.3.1.181): KI612_RS01450 (WP_264180861.1, 186 aa)
  octanoyl-[ACP] + L-lysyl-[protein] = N(6)-octanoyl-L-lysyl-[protein] + holo-[ACP] + H(+)
Not found in this genome: LplA (COG0095)
